Pathway: DNA replication - Candidatus Erwinia haradaeae
KEGG pathway ehd03030
Organism: Candidatus Erwinia haradaeae (Prokaryotes > Bacteria > Enterobacteria > Erwinia)
Derived from the reference map by orthology, which does not show that the pathway is active here.
Class: Genetic Information Processing > Replication and repair

A complex network of interacting proteins and enzymes is required for DNA replication. Generally, DNA replication follows a multistep enzymatic pathway. At the DNA replication fork, a DNA helicase (DnaB or MCM complex) precedes the DNA synthetic machinery and unwinds the duplex parental DNA in cooperation with the SSB or RPA. On the leading strand, replication occurs continuously in a 5 to 3 direction, whereas on the lagging strand, DNA replication occurs discontinuously by synthesis and joining of short Okazaki fragments. In prokaryotes, the leading strand replication apparatus consists of a DNA polymerase (pol III core), a sliding clamp (beta), and a clamp loader (gamma delta complex). The DNA primase (DnaG) is needed to form RNA primers. Normally, during replication of the lagging-strand DNA template, an RNA primer is removed either by an RNase H or by the 5 to 3 exonuclease activity of DNA pol I, and the DNA ligase joins the Okazaki fragments. In eukaryotes, three DNA polymerases (alpha, delta, and epsilon) have been identified. DNA primase forms a permanent complex with DNA polymerase alpha. PCNA and RFC function as a clamp and a clamp loader. FEN 1 and RNase H1 remove the RNA from the Okazaki fragments and DNA ligase I joins the DNA.

Genes:
dnaQ (ERCIPSTX3056_485): DNA polymerase III subunit epsilon [K02342; EC 2.7.7.7]
dnaE (ERCIPSTX3056_198): DNA polymerase III subunit alpha [K02337; EC 2.7.7.7]
dnaX (ERCIPSTX3056_127A): DNA polymerase III subunit tau, isoform gamma [K02343; EC 2.7.7.7]
holB (ERCIPSTX3056_574): DNA polymerase III subunit delta' [K02341; EC 2.7.7.7]
holA (ERCIPSTX3056_294): DNA polymerase III subunit delta [K02340; EC 2.7.7.7]
holD (ERCIPSTX3056_288): DNA polymerase III subunit psi [K02344; EC 2.7.7.7]
holC (ERCIPSTX3056_599): DNA polymerase III subunit chi [K02339; EC 2.7.7.7]
dnaN (ERCIPSTX3056_078): Beta sliding clamp [K02338; EC 2.7.7.7]
dnaB (ERCIPSTX3056_133): Replicative DNA helicase [K02314; EC 5.6.2.3]
dnaG (ERCIPSTX3056_300): DNA primase [K02316; EC 2.7.7.101]
ssb (ERCIPSTX3056_459): Single-stranded DNA-binding protein [K03111]
rnhA (ERCIPSTX3056_484): Ribonuclease HI [K03469; EC 3.1.26.4]
polA (ERCIPSTX3056_015): DNA polymerase I [K02335; EC 2.7.7.7]
ligA (ERCIPSTX3056_297): DNA ligase, partial [K01972; EC 6.5.1.2]
